Tetrahydrofolate biosynthesis in Granulicella aggregans

Class: Cofactor biosynthesis. Proteins placed by automatic annotation (unreviewed entries).

Sub-pathway: 7,8-dihydrofolate from 2-amino-4-hydroxy-6-hydroxymethyl-7,8-dihydropteridine diphosphate and 4-aminobenzoate
Step 1 of 2: dihydropteroate synthase (EC 2.5.1.15). Genes: HDF16_001795 (A0A7W8E4G1)
  (7,8-dihydropterin-6-yl)methyl diphosphate + 4-aminobenzoate = 7,8-dihydropteroate + diphosphate [RHEA:19949]

Not placed at a step:
Other members. Genes: HDF16_003099 (A0A7W8E5P0)
